Organism: Chara braunii
Source: MapMan bin assignment (PLAZA 5.0)

Genes assigned to this bin (1):
- CBR_g41413

MapMan bin: RNA biosynthesis > organelle machinery > RNA polymerase activities > nuclear-encoded organellar RNA polymerase (NEP)
Identifier: 15.6.1.1
Parent bin: RNA biosynthesis > organelle machinery > RNA polymerase activities
